Thiamine diphosphate biosynthesis in Candidatus Nitrosotenuis uzonensis

Class: Cofactor biosynthesis. Proteins placed by automatic annotation (unreviewed entries).

Sub-pathway: thiamine diphosphate from thiamine phosphate
Step 1 of 1: thiamine-phosphate kinase (EC 2.7.4.16). Genes: thiL (NITUZ_40313, V6AUE5)
  thiamine phosphate + ATP = thiamine diphosphate + ADP [RHEA:15913]

Not placed at a step:
Member: sulfide-dependent adenosine diphosphate thiazole synthase (EC 2.4.2.59). Genes: thi4 (NITUZ_30113, V6ARR2)
  hydrogen sulfide + glycine + NAD(+) = ADP-5-ethyl-4-methylthiazole-2-carboxylate + nicotinamide + 3 H2O + H(+) [RHEA:55704]
